DTDP-L-rhamnose biosynthesis in Anaeromyxobacter diazotrophicus

Class: Carbohydrate biosynthesis. Proteins placed by automatic annotation (unreviewed entries).

Member: dTDP-4-dehydrorhamnose 3,5-epimerase (EC 5.1.3.13). Genes: rmlC (AMYX_01850, A0A7I9VGB6)
  dTDP-4-dehydro-6-deoxy-alpha-D-glucose = dTDP-4-dehydro-beta-L-rhamnose [RHEA:16969]
Member: dTDP-4-dehydrorhamnose reductase (EC 1.1.1.133). Genes: AMYX_11180 (A0A7I9VK45)
  dTDP-beta-L-rhamnose + NADP(+) = dTDP-4-dehydro-beta-L-rhamnose + NADPH + H(+) [RHEA:21796]
Other members. Genes: wbiG (AMYX_01730, A0A7I9VGA6)
